Hydrolases: acting on carbon-phosphorus bonds (EC 3.11) in the metabolic network seed_Opt208964_1 of Pseudomonas aeruginosa (strain ATCC 15692 / DSM 22644 / CIP 104116 / JCM 14847 / LMG 12228 / 1C / PRS 101 / PAO1)

- 2-Phosphonoacetaldehyde phosphonohydrolase (rxn00537): phosphonoacetaldehyde + H2O => H(+) + acetaldehyde + phosphate [cytoplasm]. Genes: peg.1312. EC 3.11.1.1
